A KEGG organism pathway
Organism: Drosophila melanogaster (fruit fly) (Eukaryotes > Animals > Insects > Diptera)
The steps and any description are KEGG's general ones. This genome's genes are matched to them by orthology.

Genes
Polr1A (Dmel_CG10122): RNA polymerase I subunit A [K02999; EC 2.7.7.6]
Polr3E (Dmel_CG10582): RNA polymerase III subunit E, isoform C [K14721]
Polr1D (Dmel_CG10685): RNA polymerase I and III subunit D, isoform A [K03020]
Polr2H (Dmel_CG11246): RNA polymerase II, I and III subunit H [K03016]
Polr2F (Dmel_CG1163): RNA polymerase II, I and III subunit F [K03014]
Polr2E (Dmel_CG11979): RNA polymerase II, I and III subunit E, isoform B [K03013]
Polr3C (Dmel_CG12267): RNA polymerase III subunit C, isoform B [K03023]
Polr1H (Dmel_CG13418): RNA polymerase I subunit H [K03000]
Polr2L (Dmel_CG13628): RNA polymerase II, I and III subunit L [K03007]
Polr1F (Dmel_CG13773): RNA polymerase I subunit F [K03004]
Polr2A (Dmel_CG1554): RNA polymerase II subunit A [K03006; EC 2.7.7.6]
Polr3A (Dmel_CG17209): RNA polymerase III subunit A [K03018; EC 2.7.7.6]
Polr1E (Dmel_CG18600): RNA polymerase I subunit E [K03005]
Polr2G (Dmel_CG31155): RNA polymerase II subunit G [K03015]
Polr2B (Dmel_CG3180): RNA polymerase II subunit B, isoform B [K03010; EC 2.7.7.6]
Polr2I (Dmel_CG3284): RNA polymerase II subunit I, isoform B [K03017]
Polr3G (Dmel_CG33051): RNA polymerase III subunit G [K03024]
Polr3K (Dmel_CG33785): RNA polymerase III subunit K [K03019]
Polr2K (Dmel_CG34186): RNA polymerase II, I and III subunit K [K03009]
Polr1C (Dmel_CG3756): RNA polymerase I and III subunit C [K03027]
Polr2M (Dmel_CG3773): RNA polymerase II subunit M [K21987]
Polr1B (Dmel_CG4033): RNA polymerase I subunit B [K03002; EC 2.7.7.6]
Polr2D (Dmel_CG43662): RNA polymerase II subunit D [K03012]
Polr3I (Dmel_CG4875): RNA polymerase III subunit I, isoform C [K25304]
Polr3D (Dmel_CG5147): RNA polymerase III subunit D [K03026]
Polr3F (Dmel_CG5380): RNA polymerase III subunit F, isoform B [K03025]
Polr2J (Dmel_CG6840): RNA polymerase II subunit J [K03008]
Polr3H (Dmel_CG7339): RNA polymerase III subunit H, isoform B [K03022]
Polr2C (Dmel_CG7885): RNA polymerase II subunit C [K03011]
Polr3B (Dmel_CG8344): RNA polymerase III subunit B [K03021; EC 2.7.7.6]

The pathway described above: RNA polymerase - Drosophila melanogaster (fruit fly)
KEGG pathway dme03020
Class: Genetic Information Processing > Transcription

References
Zhang G et al. Crystal structure of Thermus aquaticus core RNA polymerase at 3.3 A resolution. Cell 98:811-824 (1999) doi:10.1016/S0092-8674(00)81515-9
Cramer P et al. Architecture of RNA polymerase II and implications for the transcription mechanism. Science 288:640-649 (2000) doi:10.1126/science.288.5466.640
Hirata A and Murakami KS. Archaeal RNA polymerase. Curr Opin Struct Biol 19:724-31 (2009) doi:10.1016/j.sbi.2009.10.006
Cramer P et al. Structure of eukaryotic RNA polymerases. Annu Rev Biophys 37:337-52 (2008) doi:10.1146/annurev.biophys.37.032807.130008
Hillen HS et al. Structural Basis of Poxvirus Transcription: Transcribing and Capping Vaccinia Complexes. Cell 179:1525-1536.e12 (2019) doi:10.1016/j.cell.2019.11.023
